Lipoprotein biosynthesis (signal peptide cleavage) in Microbacterium hominis

Class: Protein modification. Proteins placed by automatic annotation (unreviewed entries).

Other members. Genes: lspA (RM52_10885, A0A0B4C8T2), lspA (HQM25_09970, A0A7D4TFU1)
